Organism: Segetibacter aerophilus. Proteins placed by automatic annotation (unreviewed entries).

Sub-pathway: FMN from riboflavin (ATP route)
Step 1 of 1: riboflavin kinase (EC 2.7.1.26); FAD synthase (EC 2.7.7.2). Genes: ribF (SAE01_10920, A0A512B9F0)
  riboflavin + ATP = FMN + ADP + H(+) [RHEA:14357]
  FMN + ATP + H(+) = FAD + diphosphate [RHEA:17237]

Pathway: FMN biosynthesis (cofactor biosynthesis) in Segetibacter aerophilus.
